Pentose and glucuronate interconversions - Actinomyces howellii
KEGG pathway ahw00040
Organism: Actinomyces howellii (Prokaryotes > Bacteria > Actinomycetota > Actinomyces)
Projected from a reference pathway through KEGG orthologs, so not all of it need apply to this organism.
Class: Metabolism > Carbohydrate metabolism

[Reactions]
- UDP-glucose <=> UDP-glucuronate. UDP-glucose + H2O + 2 NAD+ <=> UDP-glucuronate + 2 NADH + 2 H+ (R00286, EC 1.1.1.22). Catalysed by UDPglucose 6-dehydrogenase: tuaD_1 (NCTC11636_02367).
- D-Xylulose <=> D-Xylulose 5-phosphate. ATP + D-Xylulose <=> ADP + D-Xylulose 5-phosphate (R01639, EC 2.7.1.17). Catalysed by xylulokinase: xylB (NCTC11636_01185).
- D-Glucose 1-phosphate => UDP-glucose. UTP + D-Glucose 1-phosphate <=> Diphosphate + UDP-glucose (R00289, EC 2.7.7.9). Catalysed by UTP--glucose-1-phosphate uridylyltransferase: NCTC11636_00430.
- D-Xylose <=> D-Xylulose (R01432, EC 5.3.1.5). Catalysed by xylose isomerase: xylA (NCTC11636_01186).
- D-Ribulose 5-phosphate <=> D-Xylulose 5-phosphate (R01529, EC 5.1.3.1). Catalysed by ribulose-phosphate 3-epimerase: rpe (NCTC11636_00337).
- L-Arabinose <=> L-Ribulose (R01761, EC 5.3.1.4). Catalysed by L-arabinose isomerase: araA (NCTC11636_01182).
- L-Ribulose 5-phosphate <=> D-Xylulose 5-phosphate (R05850, EC 5.1.3.4). Catalysed by L-ribulose-5-phosphate 4-epimerase: ulaF (NCTC11636_01183).
